Organism: Rattus norvegicus (translated from human by orthology)
Evidence: text mining, prediction, high-throughput screens or automatic expansion of pathway diagrams; not curated as such by hand

Text-mined or predicted regulation:
- Transcription factors without a cited paper, each regulates transcription of [this gene product]: A6HJD2 [ENCODE-proximal]; A6JMJ5 [ARACNe-GTEx, ENCODE-proximal, HOCOMOCO, JASPAR, ReMap, DoRothEA confidence B]; Foxa1, Hnf4a, Mitf [PAZAR, DoRothEA confidence D]; Zbtb16 [ReMap, DoRothEA confidence D]

Target: Yod1
Identifier: Q32Q05
Protein name: Ubiquitin thioesterase OTU1